Metabolic network rhea_XANCP of Xanthomonas campestris pv. campestris (strain ATCC 33913 / DSM 3586 / NCPPB 528 / LMG 568 / P 25): one group of reactions.

- alpha,alpha-trehalase: alpha-D-glucose + beta-D-glucose <=> alpha,alpha-trehalose + H2O [generic compartment 1]. Genes: XCC3529

Group: Hydrolases: glycosylases (EC 3.2)
